Thiamine diphosphate biosynthesis in Filibacter tadaridae

Class: Cofactor biosynthesis. Proteins placed by automatic annotation (unreviewed entries).

Member: tRNA uracil 4-sulfurtransferase (EC 2.8.1.4). Genes: thiI (FILTAD_01510, A0A3P5X950)
  [ThiI sulfur-carrier protein]-S-sulfanyl-L-cysteine + a uridine in tRNA + 2 reduced [2Fe-2S]-[ferredoxin] + ATP + H(+) = [ThiI sulfur-carrier protein]-L-cysteine + a 4-thiouridine in tRNA + 2 oxidized [2Fe-2S]-[ferredoxin] + AMP + diphosphate [RHEA:24176]
  [ThiS sulfur-carrier protein]-C-terminal Gly-Gly-AMP + S-sulfanyl-L-cysteinyl-[cysteine desulfurase] + AH2 = [ThiS sulfur-carrier protein]-C-terminal-Gly-aminoethanethioate + L-cysteinyl-[cysteine desulfurase] + A + AMP + 2 H(+) [RHEA:43340]
